Tyrosine, Tryptophan, and Phenylalanine Metabolism in Prochlorococcus marinus str MIT 9515
Subsystem of EMBL GEMs Prochlorococcus marinus str MIT 9515, a genome-scale metabolic model of Prochlorococcus marinus str MIT 9515. It holds 18 reactions and 20 genes.
The model file names no subsystems; reactions are grouped by the subsystem or pathway that their identifiers have in BiGG, VMH, KEGG or MetaCyc, so a group may be only a fragment of its pathway.

1. 3-deoxy-D-arabino-heptulosonate 7-phosphate synthetase (DDPA), EC 2.5.1.54
   D-Erythrose 4-phosphate + H2O + Phosphoenolpyruvate => 2-Dehydro-3-deoxy-D-arabino-heptonate 7-phosphate + Phosphate  (cytosol)
   Genes: WP_011821181.1

2. 3-dehydroquinate synthase (DHQS), EC 4.2.3.4
   2-Dehydro-3-deoxy-D-arabino-heptonate 7-phosphate => 3-Dehydroquinate + Phosphate  (cytosol)
   Genes: WP_011820069.1

3. 3-dehydroquinate dehydratase, irreversible (DHQTi), EC 4.2.1.10
   3-Dehydroquinate => 3-Dehydroshikimate + H2O  (cytosol)
   Genes: WP_011819560.1 or WP_011819766.1

4. Shikimate dehydrogenase (SHK3Dr), EC 1.1.1.282
   3-Dehydroshikimate + H+ + NADPH <=> NADP+ + Shikimate  (cytosol)
   Genes: WP_011821187.1

5. Shikimate kinase (SHKK), EC 2.7.1.71
   ATP + Shikimate => ADP + H+ + Shikimate 5-phosphate  (cytosol)
   Genes: WP_011819444.1

6. 3-phosphoshikimate 1-carboxyvinyltransferase (PSCVT), EC 2.5.1.19
   Phosphoenolpyruvate + Shikimate 5-phosphate <=> 5-O-(1-Carboxyvinyl)-3-phosphoshikimate + Phosphate  (cytosol)
   Genes: WP_011819992.1

7. Chorismate synthase (CHORS), EC 4.2.3.5
   5-O-(1-Carboxyvinyl)-3-phosphoshikimate => Chorismate + Phosphate  (cytosol)
   Genes: WP_011819577.1

8. Anthranilate synthase (ANS), EC 4.1.3.27
   Chorismate + L-Glutamine => Anthranilate + L-Glutamate + H+ + Pyruvate  (cytosol)
   Genes: WP_011819536.1 or WP_011821057.1 or (WP_011819536.1 and WP_011821057.1)

9. Anthranilate phosphoribosyltransferase (ANPRT), EC 2.4.2.18
   Anthranilate + 5-Phospho-alpha-D-ribose 1-diphosphate => Diphosphate + N-(5-Phospho-D-ribosyl)anthranilate  (cytosol)
   Genes: WP_011819536.1 or WP_011820343.1 or WP_011821057.1

10. Phosphoribosylanthranilate isomerase (irreversible) (PRAIi), EC 5.3.1.24
   N-(5-Phospho-D-ribosyl)anthranilate => 1-(2-Carboxyphenylamino)-1-deoxy-D-ribulose 5-phosphate  (cytosol)
   Genes: WP_011819917.1

11. Indole-3-glycerol-phosphate synthase (IGPS), EC 4.1.1.48
   1-(2-Carboxyphenylamino)-1-deoxy-D-ribulose 5-phosphate + H+ => C'-(3-Indolyl)-glycerol 3-phosphate + CO2 + H2O  (cytosol)
   Genes: WP_011820762.1

12. Tryptophan synthase (indoleglycerol phosphate) (TRPS1), EC 4.2.1.20
   C'-(3-Indolyl)-glycerol 3-phosphate + L-Serine => Glyceraldehyde 3-phosphate + H2O + L-Tryptophan  (cytosol)
   Genes: WP_011819516.1 and WP_011819951.1

13. Phenylalanine transaminase (PHETA1), EC 2.6.1.9
   2-Oxoglutarate + L-Phenylalanine <=> L-Glutamate + Phenylpyruvate  (cytosol)
   Genes: WP_011820061.1 or WP_011820980.1

14. Tyrosine transaminase (TYRTA), EC 2.6.1.1, 2.6.1.5, 2.6.1.57
   2-Oxoglutarate + L-Tyrosine <=> 3-(4-Hydroxyphenyl)pyruvate + L-Glutamate  (cytosol)
   Genes: WP_011820061.1 or WP_011820980.1

15. Chorismate mutase (CHORM), EC 5.4.99.5
   Chorismate => Prephenate  (cytosol)
   Genes: WP_011820657.1

16. Prephenate dehydrogenase (PPND), EC 1.3.1.12
   NAD+ + Prephenate => 3-(4-Hydroxyphenyl)pyruvate + CO2 + NADH  (cytosol)
   Genes: WP_011821045.1

17. Prephenate dehydratase (PPNDH), EC 4.2.1.91
   H+ + Prephenate => CO2 + H2O + Phenylpyruvate  (cytosol)
   Genes: WP_011820984.1

18. Tryptophan synthase (indole) (TRPS2), EC 4.2.1.20
   Indole + L-Serine => H2O + L-Tryptophan  (cytosol)
   Genes: WP_011819516.1